Organism: Thermoactinomyces mirandus. Proteins placed by automatic annotation (unreviewed entries).

Sub-pathway: (S)-dihydroorotate from bicarbonate
Step 1 of 3: carbamoyl-phosphate synthase (glutamine-hydrolyzing) (EC 6.3.5.5); glutaminase (EC 3.5.1.2). Genes: carA (H2C83_02085, A0A7W2AQB1)
  hydrogencarbonate + L-glutamine + 2 ATP + H2O = carbamoyl phosphate + L-glutamate + 2 ADP + phosphate + 2 H(+) [RHEA:18633]
  L-glutamine + H2O = L-glutamate + NH4(+) [RHEA:15889]
Step 1 of 3: carbamoyl-phosphate synthase (glutamine-hydrolyzing) (EC 6.3.5.5); carbamoyl-phosphate synthase (ammonia) (EC 6.3.4.16). Genes: carB (H2C83_02080, A0A7W2AR31)
  hydrogencarbonate + L-glutamine + 2 ATP + H2O = carbamoyl phosphate + L-glutamate + 2 ADP + phosphate + 2 H(+) [RHEA:18633]
  hydrogencarbonate + NH4(+) + 2 ATP = carbamoyl phosphate + 2 ADP + phosphate + 2 H(+) [RHEA:18029]
Step 2 of 3: aspartate carbamoyltransferase (EC 2.1.3.2). Genes: pyrB (H2C83_02095, A0A7W1XPY1)
  carbamoyl phosphate + L-aspartate = N-carbamoyl-L-aspartate + phosphate + H(+) [RHEA:20013]
Step 3 of 3: dihydroorotase (EC 3.5.2.3). Genes: pyrC (H2C83_02090, A0A7W2AQ54)
  (S)-dihydroorotate + H2O = N-carbamoyl-L-aspartate + H(+) [RHEA:24296]

Sub-pathway: orotate from (S)-dihydroorotate (quinone route)
Step 1 of 1: dihydroorotate dehydrogenase (quinone) (EC 1.3.5.2); dihydroorotate dehydrogenase (NAD(+)) (EC 1.3.1.14). Genes: pyrD (H2C83_13010, A0A7W1XU14)
  (S)-dihydroorotate + a quinone = orotate + a quinol [RHEA:30187]
  (S)-dihydroorotate + NAD(+) = orotate + NADH + H(+) [RHEA:13513]

Sub-pathway: UMP from orotate
Step 1 of 2: orotate phosphoribosyltransferase (EC 2.4.2.10). Genes: pyrE (H2C83_02070, A0A7W2APN2)
  orotidine 5'-phosphate + diphosphate = orotate + 5-phospho-alpha-D-ribose 1-diphosphate [RHEA:10380]
Step 2 of 2: orotidine-5'-phosphate decarboxylase (EC 4.1.1.23). Genes: pyrF (H2C83_02075, A0A7W2AR26)
  orotidine 5'-phosphate + H(+) = UMP + CO2 [RHEA:11596]

Pathway: UMP biosynthesis via de novo pathway (pyrimidine metabolism) in Thermoactinomyces mirandus.
